A KEGG organism pathway
Organism: Klebsiella quasivariicola (Prokaryotes > Bacteria > Enterobacteria > Klebsiella)
Projected from a reference pathway through KEGG orthologs, so not all of it need apply to this organism.
Only part of this genome's gene assignments is listed here.

[Interactions and regulation (reference wiring, genes placed by orthology)]
- Maltose activates B8P98_26110 [malE].
- Dipeptide activates B8P98_01170 [dppA].

[Genes]
- B8P98_26110: maltose/maltodextrin ABC transporter substrate-binding protein MalE [K10108]
- B8P98_01170: ABC transporter substrate-binding protein [K12368]

This pathway is Bacterial chemotaxis - Klebsiella quasivariicola.
KEGG pathway kqv02030
Class: Cellular Processes > Cell motility
